Tricarboxylic acid cycle in Ophiophagus hannah

Class: Carbohydrate metabolism. Proteins placed by automatic annotation (unreviewed entries).

Sub-pathway: succinate from succinyl-CoA (ligase route)
Step 1 of 1: succinate--CoA ligase (ADP-forming) (EC 6.2.1.5). Genes: SUCLA2 (L345_01264, V8PG00)
  succinate + ATP + CoA = succinyl-CoA + ADP + phosphate [RHEA:17661]

Sub-pathway: fumarate from succinate (eukaryal route)
Step 1 of 1: succinate dehydrogenase (EC 1.3.5.1). Genes: Sdhb (L345_16633, V8N6B8)
  a quinone + succinate = fumarate + a quinol [RHEA:40523]
Step 1 of 1: succinate dehydrogenase (EC 1.3.5.1). Genes: SDHA (L345_08635, V8NU45)
  a quinone + succinate = fumarate + a quinol [RHEA:40523]
  (S)-malate + a quinone = enol-oxaloacetate + a quinol [RHEA:79831]
  (R)-malate + a quinone = enol-oxaloacetate + a quinol [RHEA:79827]
  a ubiquinone + succinate = a ubiquinol + fumarate [RHEA:13713]

Sub-pathway: (S)-malate from fumarate
Step 1 of 1: fumarate hydratase (EC 4.2.1.2). Genes: FH (L345_08639, V8NTJ5)
  (S)-malate = fumarate + H2O [RHEA:12460]

Not placed at a step:
Other members. Genes: L345_18370 (V8N1Z7), L345_12036 (V8NJE6), SUCLG2 (L345_06747, V8NZX4), CS (L345_02257, V8PDB7)
